Organism: Nothocercus nigrocapillus. Proteins placed by automatic annotation (unreviewed entries).

Sub-pathway: 5-amino-1-(5-phospho-D-ribosyl)imidazole from N(2)-formyl-N(1)-(5-phospho-D-ribosyl)glycinamide
Step 2 of 2: phosphoribosylformylglycinamidine cyclo-ligase (EC 6.3.3.1); phosphoribosylamine--glycine ligase (EC 6.3.4.13); phosphoribosylglycinamide formyltransferase 1 (EC 2.1.2.2). Genes: Gart_0 (NOTNIG_R11348, A0A851SZ51)
  2-formamido-N(1)-(5-O-phospho-beta-D-ribosyl)acetamidine + ATP = 5-amino-1-(5-phospho-beta-D-ribosyl)imidazole + ADP + phosphate + H(+) [RHEA:23032]
  5-phospho-beta-D-ribosylamine + glycine + ATP = N(1)-(5-phospho-beta-D-ribosyl)glycinamide + ADP + phosphate + H(+) [RHEA:17453]
  N(1)-(5-phospho-beta-D-ribosyl)glycinamide + (6R)-10-formyltetrahydrofolate = N(2)-formyl-N(1)-(5-phospho-beta-D-ribosyl)glycinamide + (6S)-5,6,7,8-tetrahydrofolate + H(+) [RHEA:15053]

Sub-pathway: 5-amino-1-(5-phospho-D-ribosyl)imidazole-4-carboxamide from 5-amino-1-(5-phospho-D-ribosyl)imidazole-4-carboxylate
Step 2 of 2: adenylosuccinate lyase (EC 4.3.2.2). Genes: Adsl (NOTNIG_R00648, A0A851TAZ2)
  N(6)-(1,2-dicarboxyethyl)-AMP = fumarate + AMP [RHEA:16853]
  (2S)-2-[5-amino-1-(5-phospho-beta-D-ribosyl)imidazole-4-carboxamido]succinate = 5-amino-1-(5-phospho-beta-D-ribosyl)imidazole-4-carboxamide + fumarate [RHEA:23920]

Sub-pathway: IMP from 5-formamido-1-(5-phospho-D-ribosyl)imidazole-4-carboxamide
Step 1 of 1: IMP cyclohydrolase (EC 3.5.4.10); phosphoribosylaminoimidazolecarboxamide formyltransferase (EC 2.1.2.3). Genes: Atic (NOTNIG_R13804, A0A851TG73)
  IMP + H2O = 5-formamido-1-(5-phospho-D-ribosyl)imidazole-4-carboxamide [RHEA:18445]
  (6R)-10-formyltetrahydrofolate + 5-amino-1-(5-phospho-beta-D-ribosyl)imidazole-4-carboxamide = 5-formamido-1-(5-phospho-D-ribosyl)imidazole-4-carboxamide + (6S)-5,6,7,8-tetrahydrofolate [RHEA:22192]
  10-formyldihydrofolate + 5-amino-1-(5-phospho-beta-D-ribosyl)imidazole-4-carboxamide = 5-formamido-1-(5-phospho-D-ribosyl)imidazole-4-carboxamide + 7,8-dihydrofolate [RHEA:59144]

Not placed at a step:
Other members. Genes: Airc (NOTNIG_R08765, A0A851SL67)

Pathway: IMP biosynthesis via de novo pathway (purine metabolism) in Nothocercus nigrocapillus.
